N-glycan degradation in Leuconostoc mesenteroides subsp mesenteroides ATCC 8293
Subsystem of AGORA2 Leuconostoc mesenteroides subsp mesenteroides ATCC 8293, a genome-scale metabolic model of Leuconostoc mesenteroides subsp mesenteroides ATCC 8293, version 2.01. It holds 6 reactions and 9 genes.
Reactions are grouped by the subsystem they have in other AGORA2 strains.

1. CMP-N-acetylneuraminate:alpha-N-acetylneuraminyl-2,3-beta-D-galactoside alpha-2,8-N-acetylneuraminyltransferase (ANANBGANANT)
   CMP-N-acetyl-beta-neuraminate(2-) + alpha-N-acetylneuraminosyl-(2->3)-beta-D-galactosyl-(1->4)-beta-D-glucosylceramide(1-) ⇌ CMP + GD3 + H+  (cytoplasm)
   Genes: LEUM_RS07840

2. CMP-N-acetylneuraminate:alpha-N-acetylneuraminyl-2,3-beta-D-galactoside alpha-2,8-N-acetylneuraminyltransferase (ANANGAANT)
   alpha-N-Acetylneuraminyl-2,3-beta-D-galactosyl-R + CMP-N-acetyl-beta-neuraminate(2-) ⇌ alpha-N-Acetylneuraminyl-2,8-alpha-N-acetylneuraminyl-2,3-beta-D- galactosyl-R + CMP + H+  (cytoplasm)
   Genes: LEUM_RS07840

3. Acylneuraminyl hydrolase (ANH)
   N-acetylneuraminate + GT1b ⇌ GQ1 + H2O  (cytoplasm)
   Genes: LEUM_RS04260 or LEUM_RS04395 or LEUM_RS04595 or LEUM_RS04595 or LEUM_RS04130

4. Acylneuraminyl hydrolase (ANMNLH)
   N-acetylneuraminate + D-galactosyl-N-acylsphingosine + H+ ⇌ N-Acetylneuraminyl-Galactosylceramide + H2O  (cytoplasm)
   Genes: LEUM_RS04130 or LEUM_RS04595 or LEUM_RS04595 or LEUM_RS04260 or LEUM_RS04395

5. D-Galactosyl-N-acetyl-D-galactosaminyl-(N-acetylneuraminyl)-D- galactosyl-D-glucosylceramide galactohydrolase (GAGDGGCGH)
   ganglioside GM1 + H2O ⇌ N-Acetyl-D-galactosaminyl-1,4-beta-N-acetylneuraminyl-2,3-alpha-D- galactosyl-1,4-beta-D-glucosylceramide + D-Galactose  (cytoplasm)
   Genes: LEUM_RS06425 or LEUM_RS04120 or LEUM_RS04120 or LEUM_RS06425 or LEUM_RS05190 or LEUM_RS05190

6. Galactosylglycerol galactohydrolase (GALGGH)
   Galactosylglycerol + H2O ⇌ D-Galactose + Glycerol  (cytoplasm)
   Genes: LEUM_RS01395